Tetrahydrofolate biosynthesis in Caballeronia temeraria

Class: Cofactor biosynthesis. Proteins placed by automatic annotation (unreviewed entries).

Sub-pathway: 7,8-dihydrofolate from 2-amino-4-hydroxy-6-hydroxymethyl-7,8-dihydropteridine diphosphate and 4-aminobenzoate
Step 2 of 2: tetrahydrofolate synthase (EC 6.3.2.17); dihydrofolate synthase (EC 6.3.2.12). Genes: AWB76_02230 (A0A158AD84)
  (6S)-5,6,7,8-tetrahydrofolyl-(gamma-L-Glu)(n) + L-glutamate + ATP = (6S)-5,6,7,8-tetrahydrofolyl-(gamma-L-Glu)(n+1) + ADP + phosphate + H(+) [RHEA:10580]
  7,8-dihydropteroate + L-glutamate + ATP = 7,8-dihydrofolate + ADP + phosphate + H(+) [RHEA:23584]
  10-formyltetrahydrofolyl-(gamma-L-Glu)(n) + L-glutamate + ATP = 10-formyltetrahydrofolyl-(gamma-L-Glu)(n+1) + ADP + phosphate + H(+) [RHEA:51904]
  (6R)-5,10-methylenetetrahydrofolyl-(gamma-L-Glu)(n) + L-glutamate + ATP = (6R)-5,10-methylenetetrahydrofolyl-(gamma-L-Glu)(n+1) + ADP + phosphate + H(+) [RHEA:51912]

Sub-pathway: 5,6,7,8-tetrahydrofolate from 7,8-dihydrofolate
Step 1 of 1: dihydrofolate reductase (EC 1.5.1.3). Genes: AWB76_04265 (A0A158BIS3)
  (6S)-5,6,7,8-tetrahydrofolate + NADP(+) = 7,8-dihydrofolate + NADPH + H(+) [RHEA:15009]

Not placed at a step:
Other members. Genes: AWB76_03592 (A0A158B6J2)
